Amino acids and related molecules in Acetobacterium woodii DSM 1030
Subsystem of EMBL GEMs Acetobacterium woodii DSM 1030, a genome-scale metabolic model of Acetobacterium woodii DSM 1030. It holds 10 reactions and 8 genes.
The model file names no subsystems; reactions are grouped by the subsystem or pathway that their identifiers have in BiGG, VMH, KEGG or MetaCyc, so a group may be only a fragment of its pathway.

1. Tetrahydrodipicolinate acetyltransferase (APATi), EC 2.3.1.-, 2.3.1.89
   Acetyl-CoA + H2O + 2,3,4,5-Tetrahydrodipicolinate -> CoA + N Acetyl L 2 amino 6 oxopimelate  (cytosol)
   Genes: WP_014357644.1

2. Acetyl L L diaminopimelate aminotransferase (APTA1i)
   L-Glutamate + N Acetyl L 2 amino 6 oxopimelate -> 2-Oxoglutarate + N6 Acetyl LL 2 6 diaminopimelate  (cytosol)
   Genes: WP_014356008.1

3. N6 acetyl LL 2 6 diaminoheptanedioate amidohydrolase (ADPDA)
   H2O + N6 Acetyl LL 2 6 diaminopimelate <-> LL-2,6-Diaminoheptanedioate + Acetate  (cytosol)
   Genes: WP_014356775.1

4. Imidazoleglycerol phosphate dehydratase (IGPDH_1), EC 4.2.1.19
   D-erythro-1-(Imidazol-4-yl)glycerol 3-phosphate + H+ -> H2O + 3-(Imidazol-4-yl)-2-oxopropyl phosphate  (cytosol)
   Genes: WP_041668788.1

5. Histidinol phosphate transaminase (HSTPTr), EC 2.6.1.9
   L-Glutamate + 3-(Imidazol-4-yl)-2-oxopropyl phosphate -> 2-Oxoglutarate + H+ + L-Histidinol phosphate  (cytosol)
   Genes: WP_014356598.1

6. Ornithine carbamoyltransferase (OCBT_1), EC 2.1.3.3
   Carbamoyl phosphate + L Ornithine <-> L-Citrulline + H+ + Phosphate  (cytosol)
   Genes: WP_014355612.1

7. Phosphoribosyl AMP cyclohydrolase (PRAMPC_1), EC 3.5.4.19
   H+ + H2O + 1-(5-Phosphoribosyl)-AMP -> 1-(5-Phosphoribosyl)-5-[(5-phosphoribosylamino)methylideneamino]imidazole-4-carboxamide  (cytosol)
   Genes: WP_014356601.1

8. O succinylhomoserine lyase  methanethiol (SHSL3), EC 4.2.99.9
   O-Succinyl-L-homoserine + Methanethiol -> H+ + L-Methionine + Succinate  (cytosol)

9. L methionine R oxide  H2O2 (METSR_R2)
   Hydrogen peroxide + L-Methionine -> H2O + L methionine R oxide  (cytosol)
   Genes: WP_014355410.1

10. L methionine R oxide reductase  trdrd (METSR_R1)
   Reduced thioredoxin + L methionine R oxide -> H2O + L-Methionine + Oxidized thioredoxin  (cytosol)
   Genes: WP_014355410.1

Genes: WP_014356775.1, WP_014357644.1, WP_014356008.1, WP_014356598.1, WP_041668788.1, WP_014355410.1, WP_014355612.1, WP_014356601.1